Glycogen biosynthesis in Rubripirellula lacrimiformis

Class: Glycan biosynthesis. Proteins placed by automatic annotation (unreviewed entries).

Member: glucose-1-phosphate adenylyltransferase (EC 2.7.7.27). Genes: glgC_1 (K227x_05110, A0A517N4T0), glgC_2 (K227x_42020, A0A517NF98)
  alpha-D-glucose 1-phosphate + ATP + H(+) = ADP-alpha-D-glucose + diphosphate [RHEA:12120]
Member: starch synthase (EC 2.4.1.21). Genes: glgA_1 (K227x_06640, A0A517N5I4)
  [(1->4)-alpha-D-glucosyl](n) + ADP-alpha-D-glucose = [(1->4)-alpha-D-glucosyl](n+1) + ADP + H(+) [RHEA:18189]
Other members. Genes: glgB_2 (K227x_36540, A0A517NDP8), glgC_3 (K227x_47350, A0A517NGR1)
